S-adenosyl-L-methionine biosynthesis in Thermodesulfobacterium commune DSM 2178

Class: Amino-acid biosynthesis. Proteins placed by automatic annotation (unreviewed entries).

Sub-pathway: S-adenosyl-L-methionine from L-methionine
Step 1 of 1: methionine adenosyltransferase (EC 2.5.1.6). Genes: metK (HL41_04735, A0A075WS84)
  L-methionine + ATP + H2O = S-adenosyl-L-methionine + phosphate + diphosphate [RHEA:21080]
